Pathway: Fatty acid degradation - Peterkaempfera podocarpi
KEGG pathway ppod00071
Organism: Peterkaempfera podocarpi (Prokaryotes > Bacteria > Actinomycetota > Peterkaempfera)
Derived from the reference map by orthology, which does not show that the pathway is active here.
Only part of this genome's gene assignments is listed here.
Class: Metabolism > Lipid metabolism

## Reactions
- 3-Oxopalmitoyl-CoA <=> Tetradecanoyl-CoA + Acetyl-CoA. Tetradecanoyl-CoA + Acetyl-CoA <=> CoA + 3-Oxopalmitoyl-CoA (R03991, EC 2.3.1.16). Catalysed by acetyl-CoA acyltransferase: AB0761_03695.
- 3-Oxotetradecanoyl-CoA <=> Lauroyl-CoA + Acetyl-CoA. Lauroyl-CoA + Acetyl-CoA <=> CoA + 3-Oxotetradecanoyl-CoA (R03858, EC 2.3.1.16). Catalysed by acetyl-CoA acyltransferase: AB0761_03695.
- 3-Oxododecanoyl-CoA <=> Decanoyl-CoA + Acetyl-CoA. Decanoyl-CoA + Acetyl-CoA <=> CoA + 3-Oxododecanoyl-CoA (R04742, EC 2.3.1.16). Catalysed by acetyl-CoA acyltransferase: AB0761_03695.
- 3-Oxodecanoyl-CoA <=> Octanoyl-CoA + Acetyl-CoA. Octanoyl-CoA + Acetyl-CoA <=> CoA + 3-Oxodecanoyl-CoA (R03778, EC 2.3.1.16). Catalysed by acetyl-CoA acyltransferase: AB0761_03695.
- 3-Oxooctanoyl-CoA <=> Hexanoyl-CoA + Acetyl-CoA. Hexanoyl-CoA + Acetyl-CoA <=> CoA + 3-Oxooctanoyl-CoA (R04747, EC 2.3.1.16). Catalysed by acetyl-CoA acyltransferase: AB0761_03695.
- 3-Oxohexanoyl-CoA <=> Butanoyl-CoA + Acetyl-CoA. Acetyl-CoA + Butanoyl-CoA <=> CoA + 3-Oxohexanoyl-CoA (R01177, EC 2.3.1.16, 2.3.1.9). Catalysed by acetyl-CoA C-acetyltransferase: AB0761_15915; acetyl-CoA acyltransferase: AB0761_03695.
- Acetoacetyl-CoA <=> Acetyl-CoA. 2 Acetyl-CoA <=> CoA + Acetoacetyl-CoA (R00238, EC 2.3.1.16, 2.3.1.9). Catalysed by acetyl-CoA C-acetyltransferase: AB0761_15915; acetyl-CoA acyltransferase: AB0761_03695.
- Hexadecanoic acid <=> Palmitoyl-CoA. ATP + Hexadecanoic acid + CoA <=> AMP + Palmitoyl-CoA + Diphosphate (R01280, EC 6.2.1.3). Catalysed by long-chain-fatty-acid---CoA ligase: AB0761_08970, AB0761_26415.
- Glutaryl-CoA => Crotonoyl-CoA. Glutaryl-CoA + FAD <=> FADH2 + Crotonoyl-CoA + CO2 (R02487, EC 1.3.8.6). Catalysed by glutaryl-CoA dehydrogenase: AB0761_00715.
- Primary alcohol <=> Aldehyde. Primary alcohol + NAD+ <=> Aldehyde + NADH + H+ (R00623, EC 1.1.1.1). Catalysed by alcohol dehydrogenase, propanol-preferring: AB0761_03705.
- Aldehyde <=> Fatty acid. Aldehyde + NAD+ + H2O <=> Fatty acid + NADH + H+ (R00631, EC 1.2.1.3). Catalysed by aldehyde dehydrogenase (NAD+): AB0761_37560.

## Modules complete in this genome
- beta-Oxidation, acyl-CoA synthesis (M00086)
- beta-Oxidation (M00087)
